Lipoic acid metabolism - Allostella vacuolata
KEGG pathway svc00785
Organism: Allostella vacuolata (Prokaryotes > Bacteria > Alphaproteobacteria > Allostella)
Derived from the reference map by orthology, which does not show that the pathway is active here.
Class: Metabolism > Metabolism of cofactors and vitamins

Pyruvate oxidation, pyruvate => acetyl-CoA (module M00307, complete in this genome):
Step 1: Pyruvate + Thiamin diphosphate => 2-(alpha-Hydroxyethyl)thiamine diphosphate. Pyruvate + Thiamin diphosphate <=> 2-(alpha-Hydroxyethyl)thiamine diphosphate + CO2 (R00014, EC 1.2.4.1). Catalysed by pyruvate dehydrogenase E1 component subunit alpha: pdhA (STVA_29230); pyruvate dehydrogenase E1 component subunit beta: pdhB_1 (STVA_29240); pyruvate dehydrogenase E1 component: STVA_27920.
Step 2: 2-(alpha-Hydroxyethyl)thiamine diphosphate + Enzyme N6-(lipoyl)lysine <=> [Dihydrolipoyllysine-residue acetyltransferase] S-acetyldihydrolipoyllysine + Thiamin diphosphate (R03270, EC 1.2.4.1). Catalysed by pyruvate dehydrogenase E1 component subunit alpha: pdhA; pyruvate dehydrogenase E1 component subunit beta: pdhB_1; pyruvate dehydrogenase E1 component: STVA_27920.
Step 3: [Dihydrolipoyllysine-residue acetyltransferase] S-acetyldihydrolipoyllysine => Acetyl-CoA + Enzyme N6-(dihydrolipoyl)lysine. Acetyl-CoA + Enzyme N6-(dihydrolipoyl)lysine <=> CoA + [Dihydrolipoyllysine-residue acetyltransferase] S-acetyldihydrolipoyllysine (R02569, EC 2.3.1.12). Catalysed by pyruvate dehydrogenase E2 component (dihydrolipoyllysine-residue acetyltransferase): pdhB_2 (STVA_29250).
Alternative to steps 1-3: Pyruvate => Acetyl-CoA. Pyruvate + CoA + NAD+ <=> Acetyl-CoA + CO2 + NADH + H+ (R00209, EC 1.2.1.104). Catalysed by pyruvate dehydrogenase E1 component subunit alpha: pdhA; pyruvate dehydrogenase E1 component subunit beta: pdhB_1; pyruvate dehydrogenase E1 component: STVA_27920; dihydrolipoyl dehydrogenase: STVA_29260, STVA_35040, STVA_48000; pyruvate dehydrogenase E2 component (dihydrolipoyllysine-residue acetyltransferase): pdhB_2.
Step 4: Enzyme N6-(dihydrolipoyl)lysine <=> Enzyme N6-(lipoyl)lysine. Enzyme N6-(dihydrolipoyl)lysine + NAD+ <=> Enzyme N6-(lipoyl)lysine + NADH + H+ (R07618, EC 1.8.1.4). Catalysed by dihydrolipoyl dehydrogenase: STVA_29260, STVA_35040, STVA_48000.

Lipoic acid biosynthesis, plants and bacteria, octanoyl-ACP => dihydrolipoyl-E2/H (module M00881, complete in this genome):
Step 1: Octanoyl-[acp] => [Lipoyl-carrier protein E2]-N6-octanoyl-L-lysine. Octanoyl-[acp] + Lipoyl-carrier protein E2 <=> [Lipoyl-carrier protein E2]-N6-octanoyl-L-lysine + Acyl-carrier protein (R12427, EC 2.3.1.181). Catalysed by lipoyl(octanoyl) transferase: lipB (STVA_39230).
Step 2: [Lipoyl-carrier protein E2]-N6-octanoyl-L-lysine => Enzyme N6-(dihydrolipoyl)lysine. [Lipoyl-carrier protein E2]-N6-octanoyl-L-lysine + [Fe-S] cluster scaffold protein carrying a [4Fe-4S]2+ cluster + 2 S-Adenosyl-L-methionine + 2 Reduced [2Fe-2S] ferredoxin + 8 H+ <=> Enzyme N6-(dihydrolipoyl)lysine + [Fe-S] cluster scaffold protein + 2 Hydrogen sulfide + 4 Fe2+ + 2 L-Methionine + 2 5'-Deoxyadenosine + 2 Oxidized [2Fe-2S] ferredoxin (R12423, EC 2.8.1.8). Catalysed by lipoyl synthase: lipA (STVA_29270).
Step 3: From the substrate of step 1: Octanoyl-[acp] => [Glycine cleavage system H]-N6-octanoyl-L-lysine. Octanoyl-[acp] + Glycine cleavage system H <=> [Glycine cleavage system H]-N6-octanoyl-L-lysine + Acyl-carrier protein (R12428, EC 2.3.1.181). Catalysed by lipoyl(octanoyl) transferase: lipB.
Step 4: [Glycine cleavage system H]-N6-octanoyl-L-lysine => Dihydrolipoylprotein. [Glycine cleavage system H]-N6-octanoyl-L-lysine + [Fe-S] cluster scaffold protein carrying a [4Fe-4S]2+ cluster + 2 S-Adenosyl-L-methionine + 2 Reduced [2Fe-2S] ferredoxin + 8 H+ <=> Dihydrolipoylprotein + [Fe-S] cluster scaffold protein + 2 Hydrogen sulfide + 4 Fe2+ + 2 L-Methionine + 2 5'-Deoxyadenosine + 2 Oxidized [2Fe-2S] ferredoxin (R12424, EC 2.8.1.8). Catalysed by lipoyl synthase: lipA.

Glycine cleavage system (module M00621, complete in this genome):
Step 1: Glycine + Lipoylprotein <=> [Protein]-S8-aminomethyldihydrolipoyllysine + CO2 (R03425, EC 1.4.4.2). Catalysed by glycine cleavage system P protein (glycine dehydrogenase) subunit 1: gcvPA (STVA_54510); glycine cleavage system P protein (glycine dehydrogenase) subunit 2: STVA_54520.
Step 2: [Protein]-S8-aminomethyldihydrolipoyllysine + Tetrahydrofolate <=> Dihydrolipoylprotein + 5,10-Methylenetetrahydrofolate + Ammonia (R04125, EC 2.1.2.10). Catalysed by glycine cleavage system T protein (aminomethyltransferase): gcvT2 (STVA_54490).
Step 3: Dihydrolipoylprotein <=> Lipoylprotein. Dihydrolipoylprotein + NAD+ <=> Lipoylprotein + NADH + H+ (R03815, EC 1.8.1.4). Catalysed by dihydrolipoyl dehydrogenase: STVA_29260, STVA_35040, STVA_48000.
Step 4: From the substrate of step 2: Glycine + Tetrahydrofolate => Ammonia + 5,10-Methylenetetrahydrofolate. Glycine + Tetrahydrofolate + NAD+ <=> 5,10-Methylenetetrahydrofolate + Ammonia + CO2 + NADH + H+ (R01221, EC 1.4.1.27). Catalysed by glycine cleavage system P protein (glycine dehydrogenase) subunit 1: gcvPA; glycine cleavage system P protein (glycine dehydrogenase) subunit 2: STVA_54520; dihydrolipoyl dehydrogenase: STVA_29260, STVA_35040, STVA_48000; glycine cleavage system T protein (aminomethyltransferase): gcvT2; glycine cleavage system H protein: gcvH (STVA_54500).

Further reactions:
Links Enzyme N6-(dihydrolipoyl)lysine + 2-Methylpropanoyl-CoA and [Dihydrolipoyllysine-residue (2-methylpropanoyl)transferase] S-(2-methylpropanoyl)dihydrolipoyllysine. 2-Methylpropanoyl-CoA + Enzyme N6-(dihydrolipoyl)lysine <=> CoA + [Dihydrolipoyllysine-residue (2-methylpropanoyl)transferase] S-(2-methylpropanoyl)dihydrolipoyllysine (R02662, EC 2.3.1.168). Catalysed by 2-oxoisovalerate dehydrogenase E2 component (dihydrolipoyl transacylase): bkdB (STVA_35200).
Links Enzyme N6-(dihydrolipoyl)lysine + (S)-2-Methylbutanoyl-CoA and [Dihydrolipoyllysine-residue (2-methylpropanoyl)transferase] S-(2-methylbutanoyl)dihydrolipoyllysine. (S)-2-Methylbutanoyl-CoA + Enzyme N6-(dihydrolipoyl)lysine <=> CoA + [Dihydrolipoyllysine-residue (2-methylpropanoyl)transferase] S-(2-methylbutanoyl)dihydrolipoyllysine (R03174, EC 2.3.1.168). Catalysed by 2-oxoisovalerate dehydrogenase E2 component (dihydrolipoyl transacylase): bkdB.
Links Enzyme N6-(dihydrolipoyl)lysine + 3-Methylbutanoyl-CoA and [Dihydrolipoyllysine-residue (2-methylpropanoyl)transferase] S-(3-methylbutanoyl)dihydrolipoyllysine. 3-Methylbutanoyl-CoA + Enzyme N6-(dihydrolipoyl)lysine <=> CoA + [Dihydrolipoyllysine-residue (2-methylpropanoyl)transferase] S-(3-methylbutanoyl)dihydrolipoyllysine (R04097, EC 2.3.1.168). Catalysed by 2-oxoisovalerate dehydrogenase E2 component (dihydrolipoyl transacylase): bkdB.
2-Oxoglutarate + Thiamin diphosphate => 3-Carboxy-1-hydroxypropyl-ThPP. 2-Oxoglutarate + Thiamin diphosphate <=> 3-Carboxy-1-hydroxypropyl-ThPP + CO2 (R00621, EC 1.2.4.2). Catalysed by 2-oxoglutarate dehydrogenase E1 component: sucA (STVA_48020).
3-Carboxy-1-hydroxypropyl-ThPP + Enzyme N6-(lipoyl)lysine <=> [Dihydrolipoyllysine-residue succinyltransferase] S-succinyldihydrolipoyllysine + Thiamin diphosphate (R03316, EC 1.2.4.2). Catalysed by 2-oxoglutarate dehydrogenase E1 component: sucA.
Links Thiamin diphosphate + 3-Methyl-2-oxobutanoic acid and 2-Methyl-1-hydroxypropyl-ThPP. 3-Methyl-2-oxobutanoic acid + Thiamin diphosphate <=> 2-Methyl-1-hydroxypropyl-ThPP + CO2 (R07599, EC 1.2.4.4). Catalysed by 2-oxoisovalerate dehydrogenase E1 component subunit alpha: bkdAa (STVA_35220); 2-oxoisovalerate dehydrogenase E1 component subunit beta: STVA_35210.
Links 2-Methyl-1-hydroxypropyl-ThPP + Enzyme N6-(lipoyl)lysine and Thiamin diphosphate + [Dihydrolipoyllysine-residue (2-methylpropanoyl)transferase] S-(2-methylpropanoyl)dihydrolipoyllysine. 2-Methyl-1-hydroxypropyl-ThPP + Enzyme N6-(lipoyl)lysine <=> [Dihydrolipoyllysine-residue (2-methylpropanoyl)transferase] S-(2-methylpropanoyl)dihydrolipoyllysine + Thiamin diphosphate (R07600, EC 1.2.4.4). Catalysed by 2-oxoisovalerate dehydrogenase E1 component subunit alpha: bkdAa; 2-oxoisovalerate dehydrogenase E1 component subunit beta: STVA_35210.
Links Thiamin diphosphate + 4-Methyl-2-oxopentanoate and 3-Methyl-1-hydroxybutyl-ThPP. 4-Methyl-2-oxopentanoate + Thiamin diphosphate <=> 3-Methyl-1-hydroxybutyl-ThPP + CO2 (R07601, EC 1.2.4.4). Catalysed by 2-oxoisovalerate dehydrogenase E1 component subunit alpha: bkdAa; 2-oxoisovalerate dehydrogenase E1 component subunit beta: STVA_35210.
Links 3-Methyl-1-hydroxybutyl-ThPP + Enzyme N6-(lipoyl)lysine and Thiamin diphosphate + [Dihydrolipoyllysine-residue (2-methylpropanoyl)transferase] S-(3-methylbutanoyl)dihydrolipoyllysine. 3-Methyl-1-hydroxybutyl-ThPP + Enzyme N6-(lipoyl)lysine <=> [Dihydrolipoyllysine-residue (2-methylpropanoyl)transferase] S-(3-methylbutanoyl)dihydrolipoyllysine + Thiamin diphosphate (R07602, EC 1.2.4.4). Catalysed by 2-oxoisovalerate dehydrogenase E1 component subunit alpha: bkdAa; 2-oxoisovalerate dehydrogenase E1 component subunit beta: STVA_35210.
Links Thiamin diphosphate + (S)-3-Methyl-2-oxopentanoic acid and 2-Methyl-1-hydroxybutyl-ThPP. (S)-3-Methyl-2-oxopentanoic acid + Thiamin diphosphate <=> 2-Methyl-1-hydroxybutyl-ThPP + CO2 (R07603, EC 1.2.4.4). Catalysed by 2-oxoisovalerate dehydrogenase E1 component subunit alpha: bkdAa; 2-oxoisovalerate dehydrogenase E1 component subunit beta: STVA_35210.
Links 2-Methyl-1-hydroxybutyl-ThPP + Enzyme N6-(lipoyl)lysine and Thiamin diphosphate + [Dihydrolipoyllysine-residue (2-methylpropanoyl)transferase] S-(2-methylbutanoyl)dihydrolipoyllysine. 2-Methyl-1-hydroxybutyl-ThPP + Enzyme N6-(lipoyl)lysine <=> [Dihydrolipoyllysine-residue (2-methylpropanoyl)transferase] S-(2-methylbutanoyl)dihydrolipoyllysine + Thiamin diphosphate (R07604, EC 1.2.4.4). Catalysed by 2-oxoisovalerate dehydrogenase E1 component subunit alpha: bkdAa; 2-oxoisovalerate dehydrogenase E1 component subunit beta: STVA_35210.
[Dihydrolipoyllysine-residue succinyltransferase] S-glutaryldihydrolipoyllysine => Enzyme N6-(dihydrolipoyl)lysine + Glutaryl-CoA. Glutaryl-CoA + Enzyme N6-(dihydrolipoyl)lysine <=> CoA + [Dihydrolipoyllysine-residue succinyltransferase] S-glutaryldihydrolipoyllysine (R02571, EC 2.3.1.61). Catalysed by 2-oxoglutarate dehydrogenase E2 component (dihydrolipoamide succinyltransferase): sucB (STVA_48010).
[Dihydrolipoyllysine-residue succinyltransferase] S-succinyldihydrolipoyllysine => Succinyl-CoA + Enzyme N6-(dihydrolipoyl)lysine. Succinyl-CoA + Enzyme N6-(dihydrolipoyl)lysine <=> CoA + [Dihydrolipoyllysine-residue succinyltransferase] S-succinyldihydrolipoyllysine (R02570, EC 2.3.1.61). Catalysed by 2-oxoglutarate dehydrogenase E2 component (dihydrolipoamide succinyltransferase): sucB.

Modules complete in this genome:
Glycine cleavage system (M00621)
Pyruvate oxidation, pyruvate => acetyl-CoA (M00307)
Lipoic acid biosynthesis, plants and bacteria, octanoyl-ACP => dihydrolipoyl-E2/H (M00881)
